# Migut.N02294 targets

Organism: Mimulus guttatus
Source: PlantRegMap
Method: promoter scan with the factor's binding motif, no further support

Genes with the motif in their promoter (222):
Migut.M00293, Migut.N02737, Migut.O00374, Migut.M00585, Migut.M01554, Migut.A00569, Migut.G00197, Migut.N01588, Migut.M00781, Migut.H01602, Migut.A00440, Migut.L00669, Migut.M01388, Migut.H01099, Migut.O00313, Migut.K01472, Migut.B01197, Migut.N01037, Migut.B00499, Migut.K00876, Migut.D00071, Migut.N03058, Migut.C00448, Migut.K00563, Migut.K01152,
Migut.D01938, Migut.J01876, Migut.F01440, Migut.E01104, Migut.E01384, Migut.D00719, Migut.M01499, Migut.K00450, Migut.N02624, Migut.B00917, Migut.I00494, Migut.M00788, Migut.G00159, Migut.B01157, Migut.N02811, Migut.B00392, Migut.K01462, Migut.N03259, Migut.N00805, Migut.D02555, Migut.L00608, Migut.D01314, Migut.J00730, Migut.D01956, Migut.M01095,
Migut.L00224, Migut.B00918, Migut.O00954, Migut.F01852, Migut.D02584, Migut.D02592, Migut.B00919, Migut.M01260, Migut.J01318, Migut.J01869, Migut.D00899, Migut.H00361, Migut.K00738, Migut.A00443, Migut.K00979, Migut.H00370, Migut.D00883, Migut.H00050, Migut.G00890, Migut.N02846, Migut.N01344, Migut.D02552, Migut.H02496, Migut.D00608, Migut.I00155,
Migut.H00962, Migut.F01492, Migut.F00329, Migut.N00704, Migut.H01243, Migut.N02261, Migut.I01006, Migut.B01684, Migut.G00294, Migut.N02560, Migut.C00220, Migut.H01010, Migut.H00587, Migut.K01461, Migut.O00264, Migut.F01086, Migut.J00267, Migut.J00784, Migut.N01368, Migut.M01846, Migut.F00685, Migut.D01038, Migut.M00045, Migut.L00806, Migut.M00507,
Migut.I00317, Migut.G00248, Migut.G00432, Migut.N01729, Migut.G00404, Migut.N01903, Migut.N00898, Migut.E00629, Migut.M01407, Migut.B01506, Migut.L01898, Migut.A01194, Migut.B01484, Migut.N02923, Migut.C00676, Migut.N01958, Migut.J01034, Migut.F00121, Migut.M01994, Migut.G00431, Migut.F00647, Migut.M01906, Migut.L01018, Migut.H00588, Migut.M00842,
Migut.C01307, Migut.G00285, Migut.N01297, Migut.N02922, Migut.E00399, Migut.M01529, Migut.N02544, Migut.E00446, Migut.B01253, Migut.H01783, Migut.E01768, Migut.E00641, Migut.N00752, Migut.L01418, Migut.C00226, Migut.O00941, Migut.H00674, Migut.E00347, Migut.N02338, Migut.J00366, Migut.B00438, Migut.M00598, Migut.D02473, Migut.G00486, Migut.O00609,
Migut.E00072, Migut.F01778, Migut.J00511, Migut.A01234, Migut.K01181, Migut.C01198, Migut.J00582, Migut.A01193, Migut.D00734, Migut.N02053, Migut.E00973, Migut.B01175, Migut.J00492, Migut.M00968, Migut.N02329, Migut.M00223, Migut.L00299, Migut.D02076, Migut.F00041, Migut.B00818, Migut.H01825, Migut.G00957, Migut.N03199, Migut.M01606, Migut.E00163,
Migut.D02243, Migut.F00203, Migut.A00369, Migut.D00668, Migut.H01484, Migut.O00499, Migut.M01528, Migut.L01963, Migut.C01028, Migut.D00516, Migut.M01211, Migut.K00782, Migut.N03131, Migut.N00347, Migut.M01824, Migut.A01215, Migut.M00952, Migut.A00451, Migut.B01634, Migut.A00469, Migut.G00196, Migut.G00781, Migut.O00263, Migut.B00301, Migut.F00348,
Migut.A00364, Migut.E01244, Migut.O00147, Migut.D00713, Migut.N02465, Migut.F00328, Migut.E01441, Migut.E01668, Migut.I00639, Migut.C00363, Migut.M00740, Migut.G01102, Migut.B01046, Migut.D02235, Migut.I00895, Migut.H01940, Migut.N01730, Migut.A00645, Migut.D01790, Migut.A01079, Migut.K01333, Migut.G00671
